2-deoxy-D-ribose 1-phosphate degradation in Paenibacillus pasadenensis

Class: Carbohydrate degradation. Proteins placed by automatic annotation (unreviewed entries).

Sub-pathway: D-glyceraldehyde 3-phosphate and acetaldehyde from 2-deoxy-alpha-D-ribose 1-phosphate
Step 2 of 2: deoxyribose-phosphate aldolase (EC 4.1.2.4). Genes: deoC (B8V81_4455, A0A2N5N6P4)
  2-deoxy-D-ribose 5-phosphate = D-glyceraldehyde 3-phosphate + acetaldehyde [RHEA:12821]
